Tetrahydrofolate biosynthesis in Marinomonas mediterranea MMB-1

Class: Cofactor biosynthesis. Proteins placed by automatic annotation (unreviewed entries).

Sub-pathway: 2-amino-4-hydroxy-6-hydroxymethyl-7,8-dihydropteridine diphosphate from 7,8-dihydroneopterin triphosphate
Step 3 of 4: dihydroneopterin aldolase (EC 4.1.2.25). Genes: Marme_2591 (F2JWQ9)
  7,8-dihydroneopterin = 6-hydroxymethyl-7,8-dihydropterin + glycolaldehyde [RHEA:10540]
Step 3 of 4: dihydroneopterin aldolase (EC 4.1.2.25); 7,8-dihydroneopterin epimerase (EC 5.1.99.8). Genes: Marme_1013 (F2K4I9)
  7,8-dihydroneopterin = 6-hydroxymethyl-7,8-dihydropterin + glycolaldehyde [RHEA:10540]
  7,8-dihydroneopterin = 7,8-dihydromonapterin [RHEA:45328]

Sub-pathway: 7,8-dihydrofolate from 2-amino-4-hydroxy-6-hydroxymethyl-7,8-dihydropteridine diphosphate and 4-aminobenzoate
Step 1 of 2: dihydropteroate synthase (EC 2.5.1.15). Genes: Marme_0973 (F2K4E9)
  (7,8-dihydropterin-6-yl)methyl diphosphate + 4-aminobenzoate = 7,8-dihydropteroate + diphosphate [RHEA:19949]
Step 2 of 2: tetrahydrofolate synthase (EC 6.3.2.17); dihydrofolate synthase (EC 6.3.2.12). Genes: Marme_2076 (F2K3Y2)
  (6S)-5,6,7,8-tetrahydrofolyl-(gamma-L-Glu)(n) + L-glutamate + ATP = (6S)-5,6,7,8-tetrahydrofolyl-(gamma-L-Glu)(n+1) + ADP + phosphate + H(+) [RHEA:10580]
  7,8-dihydropteroate + L-glutamate + ATP = 7,8-dihydrofolate + ADP + phosphate + H(+) [RHEA:23584]
  (6R)-5,10-methylenetetrahydrofolyl-(gamma-L-Glu)(n) + L-glutamate + ATP = (6R)-5,10-methylenetetrahydrofolyl-(gamma-L-Glu)(n+1) + ADP + phosphate + H(+) [RHEA:51912]
  10-formyltetrahydrofolyl-(gamma-L-Glu)(n) + L-glutamate + ATP = 10-formyltetrahydrofolyl-(gamma-L-Glu)(n+1) + ADP + phosphate + H(+) [RHEA:51904]

Sub-pathway: 5,6,7,8-tetrahydrofolate from 7,8-dihydrofolate
Step 1 of 1: dihydrofolate reductase (EC 1.5.1.3). Genes: Marme_0712 (F2K201)
  (6S)-5,6,7,8-tetrahydrofolate + NADP(+) = 7,8-dihydrofolate + NADPH + H(+) [RHEA:15009]

Not placed at a step:
Other members. Genes: Marme_3608 (F2JV63)
